Organism: Alysiella crassa. Proteins placed by automatic annotation (unreviewed entries).

Sub-pathway: GMP from XMP (L-Gln route)
Step 1 of 1: GMP synthase (glutamine-hydrolyzing) (EC 6.3.5.2). Genes: guaA (NCTC10283_01122, A0A376BMV9)
  XMP + L-glutamine + ATP + H2O = GMP + L-glutamate + AMP + diphosphate + 2 H(+) [RHEA:11680]

Pathway: GMP biosynthesis (purine metabolism) in Alysiella crassa.
